# Gap junction - Dromaius novaehollandiae (emu)
KEGG pathway dne04540
Organism: Dromaius novaehollandiae (emu) (Eukaryotes > Animals > Birds > Palaeognathae)
Derived from the reference map by orthology, which does not show that the pathway is active here.
Class: Cellular Processes > Cellular community - eukaryotes

Interactions and regulation (reference wiring, genes placed by orthology):
- Key: -> activation, -| inhibition, => induced expression, =| repressed expression, --- binding, -+- dissociation, ..> indirect effect, -/- lost interaction, ... state change.
- LPAR1 is linked to 1-Acyl-sn-glycerol 3-phosphate (relation type not given)
- LPAR1 -> GNAI1/GNAI2/GNAI3
- GNAI1/GNAI2/GNAI3 -> HRAS/KRAS/NRAS
- HRAS/KRAS/NRAS -> RAF1
- RAF1 -> MAP2K1/MAP2K2
- MAP2K1/MAP2K2 -> MAPK1
- MAPK1 -| GJA1/GJD2 (phosphorylation)
- GJA1/GJD2 --- GJA1/GJD2; TJP1
- GJA1 --- GJA1
- EGF group (EGF, PDGFA, PDGFB, PDGFD, PDGFC) -> EGFR/PDGFRA/PDGFRB
- EGFR/PDGFRA/PDGFRB -> GRB2; SRC
- GRB2 -> SOS1/SOS2
- SOS1/SOS2 -> HRAS/KRAS/NRAS
- SRC -> MAP3K2
- SRC ..> GJA1/GJD2
- MAP3K2 -> MAP2K5
- CSNK1D -> GJA1 (phosphorylation)
- GJA1 --- TUBAL3/112993344 [TUBA]/112996755 [TUBA]; TUBB6 group (TUBB6, TUBB1, TUBB4B, TUBB3, 112992031 [TUBB])
- ADRB1 is linked to L-Noradrenaline (relation type not given)
- ADRB1 -> GNAS
- GNAS -> ADCY1 group (ADCY1, ADCY2, ADCY3, ADCY5, ADCY7, ADCY8, ADCY9)
- ADCY1 group is linked to PRKACB via 3',5'-Cyclic AMP
- PRKACB ..> GJA1/GJD2
- CDK1 -| GJA1/GJD2 (phosphorylation)
- DRD1 is linked to Dopamine (relation type not given)
- DRD1 -> GNAS
- DRD2 is linked to Dopamine (relation type not given)
- DRD2 -> GNAI1/GNAI2/GNAI3
- GNAI1/GNAI2/GNAI3 -| ADCY1 group
- HTR2B/HTR2A/HTR2C is linked to Serotonin (relation type not given)
- HTR2B/HTR2A/HTR2C -> GNA11/112983244 [GNAQ]
- GNA11/112983244 [GNAQ] -> PLCB4/PLCB1/PLCB2
- PLCB4/PLCB1/PLCB2 is linked to PRKCA/PRKCB via Diacylglycerol
- PLCB4/PLCB1/PLCB2 is linked to ITPR1/ITPR2/ITPR3 via D-myo-Inositol 1,4,5-trisphosphate
- PRKCA/PRKCB ..> GJA1/GJD2
- ITPR1/ITPR2/ITPR3 is linked to PRKCA/PRKCB via Calcium cation
- GRM1/GRM5 is linked to L-Glutamate (relation type not given)
- GRM1/GRM5 -> GNA11/112983244 [GNAQ]
- GUCY1A2 group (GUCY1A2, GUCY1A1, GUCY1B1, 112988883 [GUCY1B]) is linked to PRKG1/PRKG2 via 3',5'-Cyclic GMP
- GUCY1A2 group is linked to Nitric oxide (relation type not given)
- PRKG1/PRKG2 ..> GJA1/GJD2

Genes:
- CDK1 (112997076): cyclin-dependent kinase 1 [K02087; EC 2.7.11.22, 2.7.11.23]
- PRKCA (112982493): protein kinase C alpha type [K02677; EC 2.7.11.13]
- HRAS (112987947): GTPase HRas [K02833]
- SOS1 (112989403): son of sevenless homolog 1 [K03099]
- SOS2 (112994122): son of sevenless homolog 2 [K03099]
- ADRB1 (112980955): beta-1 adrenergic receptor [K04141]
- DRD1 (112996873): D(1A) dopamine receptor [K04144]
- DRD2 (112994282): D(2) dopamine receptor [K04145]
- HTR2B (112979371): 5-hydroxytryptamine receptor 2B [K04157]
- HTR2A (112988114): 5-hydroxytryptamine receptor 2A [K04157]
- HTR2C (112989651): 5-hydroxytryptamine receptor 2C isoform X1 [K04157]
- LPAR1 (112993355): lysophosphatidic acid receptor 1 [K04289]
- PRKACB (112993129): cAMP-dependent protein kinase catalytic subunit beta isoform X1 [K04345; EC 2.7.11.11]
- EGF (112984130): epidermal growth factor [K04357]
- PDGFA (112992914): platelet-derived growth factor subunit A [K04359]
- EGFR (112996092): epidermal growth factor receptor isoform X1 [K04361; EC 2.7.10.1]
- PDGFRA (112979490): platelet-derived growth factor receptor alpha [K04363; EC 2.7.10.1]
- GRB2 (112982520): growth factor receptor-bound protein 2 [K04364]
- RAF1 (112982840): RAF proto-oncogene serine/threonine-protein kinase isoform X1 [K04366; EC 2.7.11.1]
- MAP2K1 (112996257): dual specificity mitogen-activated protein kinase kinase 1 isoform X1 [K04368; EC 2.7.12.2]
- MAP2K2 (112994722): dual specificity mitogen-activated protein kinase kinase 2 [K04369; EC 2.7.12.2]
- MAPK1 (112985606): mitogen-activated protein kinase 1 [K04371; EC 2.7.11.24]
- MAP3K2 (112980569): mitogen-activated protein kinase kinase kinase 2 isoform X1 [K04420; EC 2.7.11.25]
- MAP2K5 (112996283): dual specificity mitogen-activated protein kinase kinase 5 [K04463; EC 2.7.12.2]
- GRM1 (112983279): metabotropic glutamate receptor 1 isoform X1 [K04603]
- GRM5 (112988578): metabotropic glutamate receptor 5 isoform X1 [K04604]
- GNAI1 (112980292): guanine nucleotide-binding protein G(i) subunit alpha [K04630]
- GNAI2 (112989437): guanine nucleotide-binding protein G(i) subunit alpha [K04630]
- GNAI3 (112995453): guanine nucleotide-binding protein G(i) subunit alpha [K04630]
- GNAS (112986167): guanine nucleotide-binding protein G(s) subunit alpha [K04632]
- 112983244: guanine nucleotide-binding protein G(q) subunit alpha [K04634]
- GNA11 (112988073): guanine nucleotide-binding protein subunit alpha-11 [K04635]
- ITPR1 (112989449): inositol 1,4,5-trisphosphate receptor type 1 isoform X1 [K04958]
- ITPR2 (112991504): inositol 1,4,5-triphosphate receptor type 2 [K04959]
- ITPR3 (112990188): inositol 1,4,5-trisphosphate receptor type 3 [K04960]
- PDGFRB (112996927): platelet-derived growth factor receptor beta [K05089; EC 2.7.10.1]
- PDGFD (112987436): platelet derived growth factor C/D [K05450]
- PDGFC (112995316): platelet derived growth factor C/D [K05450]
- TJP1 (112991107): tight junction protein 1 [K05701]
- SRC (112979094): proto-oncogene tyrosine-protein kinase Src isoform X1 [K05704; EC 2.7.10.2]
- PLCB4 (112980039): 1-phosphatidylinositol 4,5-bisphosphate phosphodiesterase beta-4 isoform X1 [K05858; EC 3.1.4.11]
- PLCB1 (112980051): 1-phosphatidylinositol 4,5-bisphosphate phosphodiesterase beta-1 isoform X1 [K05858; EC 3.1.4.11]
- PLCB2 (112989515): 1-phosphatidylinositol 4,5-bisphosphate phosphodiesterase beta-2 [K05858; EC 3.1.4.11]
- GJA1 (112986046): gap junction alpha-1 protein [K07372]
- GJD2 (112979597): gap junction delta-2 protein [K07373]
- TUBAL3 (112992177): tubulin alpha chain-like 3 [K07374]
- 112993344: tubulin alpha-4 chain-like [K07374]
- 112996755: tubulin alpha-1C chain-like [K07374]
- TUBB6 (112979849): tubulin beta [K07375]
- TUBB1 (112986179): tubulin beta [K07375]
- TUBB4B (112991367): tubulin beta [K07375]
- 112992031: tubulin beta [K07375]
- TUBB3 (112996209): tubulin beta [K07375]
- PRKG1 (112981624): cGMP-dependent protein kinase 1 isoform X1 [K07376; EC 2.7.11.12]
- KRAS (112978891): GTPase KRas isoform X1 [K07827]
- NRAS (112990244): GTPase NRas [K07828]
- ADCY1 (112997517): adenylate cyclase type 1 isoform X1 [K08041; EC 4.6.1.1]
- ADCY2 (112982724): adenylate cyclase type 2 [K08042; EC 4.6.1.1]
- ADCY3 (112984267): LOW QUALITY PROTEIN: adenylate cyclase type 3 [K08043; EC 4.6.1.1]
- ADCY5 (112994245): adenylate cyclase type 5 [K08045; EC 4.6.1.1]
- ADCY7 (112984414): adenylate cyclase type 7 [K08047; EC 4.6.1.1]
- ADCY8 (112991309): adenylate cyclase type 8 isoform X1 [K08048; EC 4.6.1.1]
- ADCY9 (112986919): adenylate cyclase type 9 isoform X1 [K08049; EC 4.6.1.1]
- CSNK1D (112990993): casein kinase I isoform X1 [K08959; EC 2.7.11.1]
- GUCY1A2 (112983213): guanylate cyclase soluble subunit alpha-2 [K12318; EC 4.6.1.2]
- GUCY1A1 (112995311): guanylate cyclase soluble subunit alpha-1 isoform X1 [K12318; EC 4.6.1.2]
- 112988883: guanylate cyclase soluble subunit beta-2-like [K12319; EC 4.6.1.2]
- GUCY1B1 (112995298): guanylate cyclase soluble subunit beta-1 isoform X1 [K12319; EC 4.6.1.2]
- PDGFB (112983444): platelet-derived growth factor subunit B [K17386]
- PRKG2 (112992291): cGMP-dependent protein kinase 2 [K19477; EC 2.7.11.12]
- PRKCB (112985376): protein kinase C beta type isoform X1 [K19662; EC 2.7.11.13]
